Tryptophan metabolism - Candidatus Brocadia sp. Ega_18-Q3-R5-49_MAXAC.112v2
KEGG pathway broc00380
Organism: Candidatus Brocadia sp. Ega_18-Q3-R5-49_MAXAC.112v2 (Prokaryotes > Bacteria > Planctomycetota > Brocadia)
Projected from a reference pathway through KEGG orthologs, so not all of it need apply to this organism.
Class: Metabolism > Amino acid metabolism

Reactions:
L-Formylkynurenine => L-Kynurenine. L-Formylkynurenine + H2O <=> Formate + L-Kynurenine (R01959, EC 3.5.1.9). Catalysed by arylformamidase: IPI25_05200, IPI25_05205.
Formylanthranilate => Anthranilate. Formylanthranilate + H2O <=> Formate + Anthranilate (R00988, EC 3.5.1.9). Catalysed by arylformamidase: IPI25_05200, IPI25_05205.
2-Oxoadipate => Glutaryl-CoA. 2-Oxoadipate + CoA + NAD+ <=> Glutaryl-CoA + CO2 + NADH + H+ (R01933, EC 1.2.1.-). Catalysed by dihydrolipoyl dehydrogenase: IPI25_05765.
5-Hydroxy-N-formylkynurenine => 5-Hydroxykynurenine. 5-Hydroxy-N-formylkynurenine + H2O <=> 5-Hydroxykynurenine + Formate (R04911, EC 3.5.1.9). Catalysed by arylformamidase: IPI25_05200, IPI25_05205.
